Lipopolysaccharide biosynthesis in Gallibacterium genomosp. 2

Class: Bacterial outer membrane biogenesis. Proteins placed by automatic annotation (unreviewed entries).

Member: 3-deoxy-8-phosphooctulonate synthase (EC 2.5.1.55). Genes: kdsA (P375_07565, A0A0A2Y1T7)
  D-arabinose 5-phosphate + phosphoenolpyruvate + H2O = 3-deoxy-alpha-D-manno-2-octulosonate-8-phosphate + phosphate [RHEA:14053]
Member: Kdo2-lipid IVA acyltransferase (EC 2.3.1.241). Genes: lpxL (P375_06310, A0A0A2XIQ3)
  an alpha-Kdo-(2->4)-alpha-Kdo-(2->6)-lipid IVA + a fatty acyl-[ACP] = an alpha-Kdo-(2->4)-alpha-Kdo-(2->6)-(acyl)-lipid IVA + holo-[ACP] [RHEA:69396]
Member: acyl-Kdo2-lipid IVA acyltransferase (EC 2.3.1.243). Genes: lpxM (P375_09775, A0A0A2XIV0)
  an alpha-Kdo-(2->4)-alpha-Kdo-(2->6)-(acyl)-lipid IVA + a fatty acyl-[ACP] = an alpha-Kdo-(2->4)-alpha-Kdo-(2->6)-lipid A + holo-[ACP] [RHEA:69400]
